Purine metabolism - Acetilactobacillus jinshanensis
KEGG pathway lji00230
Organism: Acetilactobacillus jinshanensis (Prokaryotes > Bacteria > Bacilli > Acetilactobacillus)
Derived from the reference map by orthology, which does not show that the pathway is active here.
Class: Metabolism > Nucleotide metabolism

Guanine ribonucleotide biosynthesis, IMP => GDP,GTP (module M00050, partly present):
(1) IMP => Xanthosine 5'-phosphate. IMP + NAD+ + H2O <=> Xanthosine 5'-phosphate + NADH + H+ (R01130, EC 1.1.1.205). Catalysed by IMP dehydrogenase: ELX58_03735.
(2) Xanthosine 5'-phosphate => GMP. ATP + Xanthosine 5'-phosphate + Ammonia <=> AMP + Diphosphate + GMP (R01230, EC 6.3.5.2). Catalysed by GMP synthase (glutamine-hydrolysing): ELX58_03740. Alternatively: ATP + Xanthosine 5'-phosphate + L-Glutamine + H2O <=> AMP + Diphosphate + GMP + L-Glutamate (R01231, EC 6.3.5.2). Catalysed by GMP synthase (glutamine-hydrolysing): ELX58_03740.
(3) GMP <=> GDP. ATP + GMP <=> ADP + GDP (R00332, EC 2.7.4.8). Catalysed by guanylate kinase: ELX58_05680.
(4) GDP <=> GTP. Reaction R00330. No gene is listed for this step.

Adenine ribonucleotide biosynthesis, IMP => ADP,ATP (module M00049, partly present):
(1) IMP => N6-(1,2-Dicarboxyethyl)-AMP. GTP + IMP + L-Aspartate <=> GDP + Orthophosphate + N6-(1,2-Dicarboxyethyl)-AMP (R01135, EC 6.3.4.4). Catalysed by adenylosuccinate synthase: ELX58_05050.
(2) N6-(1,2-Dicarboxyethyl)-AMP => AMP. N6-(1,2-Dicarboxyethyl)-AMP <=> Fumarate + AMP (R01083, EC 4.3.2.2). Catalysed by adenylosuccinate lyase: purB (ELX58_05055).
(3) AMP <=> ADP. ATP + AMP <=> 2 ADP (R00127, EC 2.7.4.3). Catalysed by adenylate kinase: ELX58_01415.
(4) ADP <=> ATP. Reaction R00331. No gene is listed for this step.

Further reactions:
* Aminoimidazole ribotide => 5-Carboxyamino-1-(5-phospho-D-ribosyl)imidazole. ATP + Aminoimidazole ribotide + HCO3- <=> ADP + Orthophosphate + 5-Carboxyamino-1-(5-phospho-D-ribosyl)imidazole (R07404, EC 6.3.4.18). Catalysed by 5-(carboxyamino)imidazole ribonucleotide synthase: ELX58_01485.
* 1-(5'-Phosphoribosyl)-5-amino-4-(N-succinocarboxamide)-imidazole <=> 1-(5'-Phosphoribosyl)-5-amino-4-imidazolecarboxamide. 1-(5'-Phosphoribosyl)-5-amino-4-(N-succinocarboxamide)-imidazole <=> Fumarate + 1-(5'-Phosphoribosyl)-5-amino-4-imidazolecarboxamide (R04559, EC 4.3.2.2). Catalysed by adenylosuccinate lyase: purB.
* D-Ribose 5-phosphate => 5-Phospho-alpha-D-ribose 1-diphosphate. ATP + D-Ribose 5-phosphate <=> AMP + 5-Phospho-alpha-D-ribose 1-diphosphate (R01049, EC 2.7.6.1). Catalysed by ribose-phosphate pyrophosphokinase: ELX58_07235.
* 1-(5'-Phosphoribosyl)-5-amino-4-imidazolecarboxamide <=> 5-Amino-4-imidazolecarboxyamide. 1-(5'-Phosphoribosyl)-5-amino-4-imidazolecarboxamide + Diphosphate <=> 5-Amino-4-imidazolecarboxyamide + 5-Phospho-alpha-D-ribose 1-diphosphate (R04378, EC 2.4.2.7). Catalysed by adenine phosphoribosyltransferase: ELX58_01965.
* Adenine => Hypoxanthine. Adenine + H2O <=> Hypoxanthine + Ammonia (R01244, EC 3.5.4.2). Catalysed by adenine deaminase: add (ELX58_02690).
* Hypoxanthine => IMP. IMP + Diphosphate <=> Hypoxanthine + 5-Phospho-alpha-D-ribose 1-diphosphate (R01132, EC 2.4.2.8). Catalysed by hypoxanthine phosphoribosyltransferase: hpt (ELX58_05060), hpt (ELX58_07145).
* dAMP <=> dADP. ATP + dAMP <=> ADP + dADP (R01547, EC 2.7.4.3). Catalysed by adenylate kinase: ELX58_01415.
* AMP <=> Adenine. AMP + Diphosphate <=> Adenine + 5-Phospho-alpha-D-ribose 1-diphosphate (R00190, EC 2.4.2.7). Catalysed by adenine phosphoribosyltransferase: ELX58_01965.
* Xanthine => Xanthosine 5'-phosphate. Xanthosine 5'-phosphate + Diphosphate <=> Xanthine + 5-Phospho-alpha-D-ribose 1-diphosphate (R02142, EC 2.4.2.8). Catalysed by hypoxanthine phosphoribosyltransferase: hpt.
* Carbamoyl phosphate => HCO3- + Ammonia. ATP + Ammonia + HCO3- <=> ADP + Carbamoyl phosphate + H2O (R00150, EC 2.7.2.2). Catalysed by carbamate kinase: arcC (ELX58_02745).
* P1,P4-Bis(5'-adenosyl)tetraphosphate => ADP. P1,P4-Bis(5'-adenosyl)tetraphosphate + H2O <=> 2 ADP (R00125, EC 3.6.1.41). Catalysed by bis(5'-nucleosyl)-tetraphosphatase (symmetrical): ELX58_05885.
* ADP => dADP. dADP + Thioredoxin disulfide + H2O <=> Thioredoxin + ADP (R02017, EC 1.17.4.1). Catalysed by ribonucleoside-diphosphate reductase alpha chain: nrdE (ELX58_06970); ribonucleoside-diphosphate reductase beta chain: nrdF (ELX58_06975).
* ATP => dATP. ATP + Formate <=> dATP + CO2 + H2O (R11634, EC 1.1.98.6). Catalysed by ribonucleoside-triphosphate reductase (formate): nrdD (ELX58_02890).
* Guanine => GMP. GMP + Diphosphate <=> Guanine + 5-Phospho-alpha-D-ribose 1-diphosphate (R01229, EC 2.4.2.8). Catalysed by hypoxanthine phosphoribosyltransferase: hpt.
* GDP => dGDP. dGDP + Thioredoxin disulfide + H2O <=> GDP + Thioredoxin (R02019, EC 1.17.4.1). Catalysed by ribonucleoside-diphosphate reductase alpha chain: nrdE; ribonucleoside-diphosphate reductase beta chain: nrdF.
* dGTP => dGMP. dGTP + H2O <=> dGMP + Diphosphate (R01855, EC 3.6.1.-). Catalysed by XTP/dITP diphosphohydrolase: ELX58_06365.
* dGMP <=> dGDP. ATP + dGMP <=> ADP + dGDP (R02090, EC 2.7.4.8). Catalysed by guanylate kinase: ELX58_05680.
* N6-Succino-2-amino-2'-deoxyadenylate => dZMP. N6-Succino-2-amino-2'-deoxyadenylate <=> dZMP + Fumarate (R12851, EC 4.3.2.2). Catalysed by adenylosuccinate lyase: purB.
* dZMP => dZDP. dZMP + ATP <=> dZDP + ADP (R12852, EC 2.7.4.8). Catalysed by guanylate kinase: ELX58_05680.
* GTP => Guanosine 3'-diphosphate 5'-triphosphate. ATP + GTP <=> AMP + Guanosine 3'-diphosphate 5'-triphosphate (R00429, EC 2.7.6.5). Catalysed by GTP diphosphokinase / guanosine-3',5'-bis(diphosphate) 3'-diphosphatase: ELX58_04215; GTP pyrophosphokinase: ELX58_01700.
* Guanosine 3'-diphosphate 5'-triphosphate <=> Guanosine 3',5'-bis(diphosphate). Guanosine 3'-diphosphate 5'-triphosphate + H2O <=> Guanosine 3',5'-bis(diphosphate) + Orthophosphate (R03409, EC 3.6.1.11, 3.6.1.40). Catalysed by exopolyphosphatase / guanosine-5'-triphosphate,3'-diphosphate pyrophosphatase: ELX58_03435, ELX58_07275.
* Guanosine 3',5'-bis(diphosphate) <=> GDP. Guanosine 3',5'-bis(diphosphate) + H2O <=> GDP + Diphosphate (R00336, EC 3.1.7.2). Catalysed by GTP diphosphokinase / guanosine-3',5'-bis(diphosphate) 3'-diphosphatase: ELX58_04215.
* GTP => dGTP. GTP + Formate <=> dGTP + CO2 + H2O (R11633, EC 1.1.98.6). Catalysed by ribonucleoside-triphosphate reductase (formate): nrdD.
* ITP => IMP. ITP + H2O <=> IMP + Diphosphate (R00720, EC 3.6.1.66). Catalysed by XTP/dITP diphosphohydrolase: ELX58_06365.
* ADP-ribose => D-Ribose 5-phosphate. ADP-ribose + H2O <=> AMP + D-Ribose 5-phosphate (R01054, EC 3.6.1.13, 3.6.1.-). Catalysed by ADP-ribose diphosphatase: ELX58_04205.
* alpha-D-Ribose 1-phosphate <=> D-Ribose 5-phosphate (R01057, EC 5.4.2.2, 5.4.2.7). Catalysed by phosphoglucomutase: ELX58_00495; phosphopentomutase: ELX58_00595.
* XTP => Xanthosine 5'-phosphate. XTP + H2O <=> Xanthosine 5'-phosphate + Diphosphate (R02720, EC 3.6.1.66). Catalysed by XTP/dITP diphosphohydrolase: ELX58_06365.
* dITP => 2'-Deoxyinosine 5'-phosphate. dITP + H2O <=> 2'-Deoxyinosine 5'-phosphate + Diphosphate (R03531, EC 3.6.1.66). Catalysed by XTP/dITP diphosphohydrolase: ELX58_06365.
* 2',3'-Cyclic AMP => 3'-AMP. 2',3'-Cyclic AMP + H2O <=> 3'-AMP (R03537, EC 3.1.4.16). Catalysed by 2',3'-cyclic-nucleotide 2'-phosphodiesterase / 3'-nucleotidase: ELX58_03095, ELX58_07430.
* 3'-AMP => Adenosine. 3'-AMP + H2O <=> Adenosine + Orthophosphate (R01562, EC 3.1.3.6). Catalysed by 2',3'-cyclic-nucleotide 2'-phosphodiesterase / 3'-nucleotidase: ELX58_03095, ELX58_07430.
* 2',3'-Cyclic GMP => Guanosine 3'-phosphate. 2',3'-Cyclic GMP + H2O <=> Guanosine 3'-phosphate (R05135, EC 3.1.4.16). Catalysed by 2',3'-cyclic-nucleotide 2'-phosphodiesterase / 3'-nucleotidase: ELX58_03095, ELX58_07430.
* Guanosine 3'-phosphate => Guanosine. Guanosine 3'-phosphate + H2O <=> Guanosine + Orthophosphate (R02148, EC 3.1.3.6). Catalysed by 2',3'-cyclic-nucleotide 2'-phosphodiesterase / 3'-nucleotidase: ELX58_03095, ELX58_07430.

Modules complete in this genome:
* PRPP biosynthesis, ribose-5P => PRPP (M00005)
